UMP biosynthesis via de novo pathway in Haematococcus lacustris

Class: Pyrimidine metabolism. Proteins placed by automatic annotation (unreviewed entries).

Other members. Genes: HaLaN_18624 (A0A699ZGK2), HaLaN_24751 (A0A699ZUL4), HaLaN_31941 (A0A6A0AK90)
